A KEGG organism pathway
Organism: Chromobacterium vaccinii (Prokaryotes > Bacteria > Betaproteobacteria > Chromobacterium)
Genes are placed on KEGG's reference pathway by orthology. The organism may not use every step.
Only part of this genome's gene assignments is listed here.

Reactions
2-Hydroxymuconate <=> gamma-Oxalocrotonate (R03966, EC 5.3.2.6). Catalysed by 4-oxalocrotonate tautomerase: BKX93_02255.

This pathway is Dioxin degradation - Chromobacterium vaccinii.
KEGG pathway cvc00621
Class: Metabolism > Xenobiotics biodegradation and metabolism
